Toluene degradation - Octadecabacter antarcticus
KEGG pathway oat00623
Organism: Octadecabacter antarcticus (Prokaryotes > Bacteria > Alphaproteobacteria > Octadecabacter)
Genes are placed on KEGG's reference pathway by orthology. The organism may not use every step.
Class: Metabolism > Xenobiotics biodegradation and metabolism

[Reactions]
- 2-Chloro-5-methylmaleylacetate => 5-Methylmaleylacetate. 2-Chloro-5-methylmaleylacetate + NADH + H+ <=> 5-Methylmaleylacetate + NAD+ + Hydrochloric acid (R09223, EC 1.3.1.32). Catalysed by maleylacetate reductase: OAN307_c31210.
- 5-Methylmaleylacetate => 2-Methyl-3-oxoadipate. 5-Methylmaleylacetate + NADH + H+ <=> 2-Methyl-3-oxoadipate + NAD+ (R09224, EC 1.3.1.32). Catalysed by maleylacetate reductase: OAN307_c31210.
